Protein export - Brucella vulpis
KEGG pathway bvl03060
Organism: Brucella vulpis (Prokaryotes > Bacteria > Alphaproteobacteria > Brucella)
Projected from a reference pathway through KEGG orthologs, so not all of it need apply to this organism.
Class: Genetic Information Processing > Folding, sorting and degradation

The protein export is the active transport of proteins from the cytoplasm to the exterior of the cell, or to the periplasmic compartment in Gram-negative bacteria. The sec dependent pathway is the general protein export system that transports newly synthesized proteins into or across the cell membrane. The translocation channel is formed from a conserved trimeric membrane protein complex, called the Sec61/SecY complex. The twin-arginine translocation (Tat) pathway is another protein transport system that transports folded proteins in bacteria, archaea, and chloroplasts. Many Tat systems comprise three functionally different membrane proteins, TatA, TatB, and TatC, but TatA and TatE seem to have overlapping functions, with TatA having by far the more important role.

## Genes
- secY (BF3285c1_2025): preprotein translocase subunit SecY [K03076]
- secE (BF3285c1_2059): preprotein translocase subunit SecE [K03073]
- secG (BF3285c1_1950): preprotein translocase subunit SecG [K03075]
- BF3285c1_1682: bifunctional preprotein translocase subunit SecD/SecF [K12257]
- BF3285c1_2135: bifunctional preprotein translocase subunit SecD/SecF [K12257]
- BF3285c1_1681: preprotein translocase, YajC subunit [K03210]
- BF3285c2_0552: putative inner membrane protein translocase component YidC [K03217]
- secA (BF3285c1_0630): preprotein translocase subunit SecA [K03070; EC 7.4.2.8]
- secB (BF3285c1_0762): preprotein translocase subunit SecB [K03071]
- ffh (BF3285c1_1044): signal recognition particle protein [K03106; EC 3.6.5.4]
- BF3285c1_0621: signal recognition particle protein [K03110]
- tatA (BF3285c1_1673): twin arginine translocase protein A [K03116]
- tatB (BF3285c1_1674): sec-independent translocase [K03117]
- tatC (BF3285c1_1675): Sec-independent protein translocase protein TatC [K03118]
- lepB (BF3285c1_1459): signal peptidase I [K03100; EC 3.4.21.89]
- lspA (BF3285c1_0533): lipoprotein signal peptidase [K03101; EC 3.4.23.36]
